Pathway: Dioxin degradation - Acinetobacter sp. BHS4
KEGG pathway acie00621
Organism: Acinetobacter sp. BHS4 (Prokaryotes > Bacteria > other Gammaproteobacteria > Acinetobacter)
Projected from a reference pathway through KEGG orthologs, so not all of it need apply to this organism.
Class: Metabolism > Xenobiotics biodegradation and metabolism

Dioxins and dioxin-like compounds, including PCDDs, PCDFs and PCBs, are persistent organic pollutants (POPs) that are resistant to environmental degradation. However, POPs can be degraded by certain microorganisms with acquisition of a novel set of enzymes, such as biphenyl degradation by Paraburkholderia xenovorans LB400 involving four novel enzymes encoded in operon-like structures. DDT, another POP, and carbazol are also known to be degraded in similar pathways.

Reactions:
2-Hydroxy-2,4-pentadienoate => 4-Hydroxy-2-oxopentanoate. 2-Hydroxy-2,4-pentadienoate + H2O <=> 4-Hydroxy-2-oxopentanoate (R02601, EC 4.2.1.80). Catalysed by 2-keto-4-pentenoate hydratase: KIP84_08180.
4-Hydroxy-2-oxopentanoate => Pyruvate + Acetaldehyde. Acetaldehyde + Pyruvate <=> 4-Hydroxy-2-oxopentanoate (R00750, EC 4.1.3.39). Catalysed by 4-hydroxy-2-oxovalerate/4-hydroxy-2-oxohexanoate aldolase: dmpG (KIP84_08190).
Acetaldehyde => Acetyl-CoA. Acetaldehyde + CoA + NAD+ <=> Acetyl-CoA + NADH + H+ (R00228, EC 1.2.1.10). Catalysed by acetaldehyde/propanal dehydrogenase: KIP84_08185.
2-Hydroxymuconate <=> gamma-Oxalocrotonate (R03966, EC 5.3.2.6). Catalysed by 4-oxalocrotonate tautomerase: KIP84_07140.
